A KEGG organism pathway
Organism: Vitis vinifera (wine grape) (Eukaryotes > Plants > Eudicots > Grape family)
Derived from the reference map by orthology, which does not show that the pathway is active here.

Genes:
100257153: DNA polymerase I B, chloroplastic/mitochondrial [K02335; EC 2.7.7.7]
100246271: RING-box protein 1A [K03868; EC 2.3.2.32]
100259489: RING-box protein 1a isoform X2 [K03868; EC 2.3.2.32]
100233055: cullin-4 [K10609]
100256664: DNA damage-binding protein 1 [K10610]
100250121: protein DAMAGED DNA-BINDING 2 [K10140]
100265647: DNA repair protein RAD4 [K10838]
100244610: ubiquitin receptor RAD23c [K10839]
100245820: ubiquitin receptor RAD23c isoform X2 [K10839]
100267246: ubiquitin receptor RAD23b [K10839]
100247086: WD repeat-containing protein ATCSA-1 isoform X2 [K10570]
100253251: protein CHROMATIN REMODELING 8 [K10841]
100250210: UV-stimulated scaffold protein A homolog [K23720]
100264310: DNA-directed RNA polymerase II subunit RPB1 [K03006; EC 2.7.7.6]
104878267: LOW QUALITY PROTEIN: DNA-directed RNA polymerase II subunit RPB1 [K03006; EC 2.7.7.6]
100252267: DNA-directed RNA polymerase II subunit RPB2 [K03010; EC 2.7.7.6]
100258926: DNA-directed RNA polymerases II, IV and V subunit 3 [K03011]
100245383: DNA-directed RNA polymerase II subunit 4 [K03012]
100246461: DNA-directed RNA polymerases IV and V subunit 4 [K03012]
100258335: DNA-directed RNA polymerase V subunit 5C isoform X1 [K03013]
100259318: DNA-directed RNA polymerases II and IV subunit 5A [K03013]
100853213: DNA-directed RNA polymerase V subunit 5A isoform X1 [K03013]
100243758: DNA-directed RNA polymerases II and V subunit 6B [K03014]
100253791: DNA-directed RNA polymerases II, IV and V subunit 6A [K03014]
100248358: DNA-directed RNA polymerase II subunit RPB7 [K03015]
100249225: DNA-directed RNA polymerases II and V subunit 8A isoform X2 [K03016]
100254322: DNA-directed RNA polymerases II and V subunit 8A [K03016]
100253286: DNA-directed RNA polymerases II, IV and V subunit 9A [K03017]
100267114: DNA-directed RNA polymerase subunit 10-like protein [K03007]
100259467: DNA-directed RNA polymerases II, IV and V subunit 11 [K03008]
100244503: cyclin-dependent kinase D-1 [K02202; EC 2.7.11.22, 2.7.11.23]
100247566: cyclin-dependent kinase D-3 isoform X1 [K02202; EC 2.7.11.22, 2.7.11.23]
100246771: uncharacterized protein LOC100246771 [K10842]
100252789: cyclin-H1-1 isoform X1 [K06634]
100250174: general transcription and DNA repair factor IIH helicase subunit XPB1 [K10843; EC 5.6.2.4]
100240869: general transcription and DNA repair factor IIH helicase subunit XPD [K10844; EC 5.6.2.3]
100249755: general transcription and DNA repair factor IIH subunit TFB1-1 isoform X2 [K03141]
100253554: general transcription factor IIH subunit 2 isoform X1 [K03142]
100253978: general transcription and DNA repair factor IIH subunit TFB4 [K03143]
100258601: general transcription and DNA repair factor IIH subunit TFB2 [K03144]
100245663: DNA repair protein UVH3 isoform X1 [K10846]
100255412: replication protein A 70 kDa DNA-binding subunit B [K07466]
100263039: replication protein A 70 kDa DNA-binding subunit A [K07466]
100268119: replication protein A 70 kDa DNA-binding subunit A [K07466]
100245725: replication protein A 32 kDa subunit A [K10739]
100254758: replication protein A 32 kDa subunit B isoform X2 [K10739]
100244193: replication protein A 14 kDa subunit B [K10740]
100264936: replication protein A 14 kDa subunit B [K10740]
100247853: DNA repair endonuclease UVH1 [K10848; EC 3.1.-.-]
100244316: DNA excision repair protein ERCC-1 isoform X1 [K10849]
100246530: DNA polymerase delta catalytic subunit isoform X1 [K02327; EC 2.7.7.7]
100241865: DNA polymerase delta small subunit isoform X1 [K02328]
100250468: uncharacterized protein LOC100250468 isoform X1 [K03504]
100263057: uncharacterized protein LOC100263057 [K03505]
100241432: DNA polymerase epsilon catalytic subunit A [K02324; EC 2.7.7.7]
100257823: DNA polymerase epsilon subunit B isoform X1 [K02325; EC 2.7.7.7]
100262207: DNA polymerase II subunit B4 isoform X2 [K02326; EC 2.7.7.7]
100248466: proliferating cell nuclear antigen [K04802]
100260468: proliferating cell nuclear antigen [K04802]
100249625: replication factor C subunit 1 [K10754]
100245502: replication factor C subunit 4 [K10755]
100246202: replication factor C subunit 2 [K10755]
100247946: replication factor C subunit 3 [K10756]
100265748: uncharacterized protein LOC100265748 [K10756]
100266082: replication factor C subunit 3 [K10756]
100852980: uncharacterized protein LOC100852980 isoform X1 [K10756]
104882319: replication factor C subunit 3 [K10756]
100256907: DNA ligase 1 [K10747; EC 6.5.1.1, 6.5.1.6, 6.5.1.7]

Name of this pathway: Nucleotide excision repair - Vitis vinifera (wine grape)
KEGG pathway vvi03420
Class: Genetic Information Processing > Replication and repair
